Organism: Desulfobulbus propionicus DSM 2032. Proteins placed by automatic annotation (unreviewed entries).

Member: tRNA-guanosine(34) preQ1 transglycosylase (EC 2.4.2.29). Genes: tgt (Despr_0021, A0A7U3YIU6)
  7-aminomethyl-7-carbaguanine + guanosine(34) in tRNA = 7-aminomethyl-7-carbaguanosine(34) in tRNA + guanine [RHEA:24104]
Member: S-adenosylmethionine:tRNA ribosyltransferase-isomerase (EC 2.4.99.17). Genes: queA (Despr_2781, A0A7U3YP26)
  7-aminomethyl-7-carbaguanosine(34) in tRNA + S-adenosyl-L-methionine = epoxyqueuosine(34) in tRNA + adenine + L-methionine + 2 H(+) [RHEA:32155]
Member: epoxyqueuosine reductase (EC 1.17.99.6). Genes: queH (Despr_3300, A0A7U3YPZ3)
  epoxyqueuosine(34) in tRNA + AH2 = queuosine(34) in tRNA + A + H2O [RHEA:32159]

Pathway: tRNA-queuosine biosynthesis (trna modification) in Desulfobulbus propionicus DSM 2032.
